DUMP biosynthesis in Roseovarius indicus

Class: Pyrimidine metabolism. Proteins placed by automatic annotation (unreviewed entries).

Sub-pathway: dUMP from dCTP (dUTP route)
Step 2 of 2: dUTP diphosphatase (EC 3.6.1.23). Genes: dut (XM52_01515, A0A0T5PET6)
  dUTP + H2O = dUMP + diphosphate + H(+) [RHEA:10248]
